Teichoic acid biosynthesis - Rhizobium johnstonii
KEGG pathway rle00552
Organism: Rhizobium johnstonii (Prokaryotes > Bacteria > Alphaproteobacteria > Rhizobium)
Genes are placed on KEGG's reference pathway by orthology. The organism may not use every step.
Class: Metabolism > Glycan biosynthesis and metabolism

[Reactions]
- di-trans,poly-cis-Undecaprenyl diphosphate => di-trans,poly-cis-Undecaprenyl phosphate. di-trans,poly-cis-Undecaprenyl diphosphate + H2O <=> di-trans,poly-cis-Undecaprenyl phosphate + Orthophosphate (R05627, EC 3.6.1.27). Catalysed by undecaprenyl-diphosphatase: RL0328; undecaprenyl-diphosphatase: pRL110226.
- N-Acetyl-alpha-D-glucosaminyl-diphospho-ditrans,octacis-undecaprenol + UDP-N-acetyl-D-mannosamine => N-Acetyl-beta-D-mannosaminyl-(1->4)-N-acetyl-alpha-D-glucosaminyl-diphospho-ditrans,octacis-undecaprenol. UDP-N-acetyl-D-mannosamine + N-Acetyl-alpha-D-glucosaminyl-diphospho-ditrans,octacis-undecaprenol <=> N-Acetyl-beta-D-mannosaminyl-(1->4)-N-acetyl-alpha-D-glucosaminyl-diphospho-ditrans,octacis-undecaprenol + UDP (R06129, EC 2.4.1.187). Catalysed by N-acetylglucosaminyldiphosphoundecaprenol N-acetyl-beta-D-mannosaminyltransferase: pRL90144.
- UDP-N-acetyl-alpha-D-glucosamine => UDP-2-acetamido-4-dehydro-2,6-dideoxyglucose. UDP-N-acetyl-alpha-D-glucosamine <=> UDP-2-acetamido-4-dehydro-2,6-dideoxyglucose + H2O (R10266, EC 4.2.1.135). Catalysed by UDP-N-acetylglucosamine 4,6-dehydratase: RL0810, lpsB2 (pRL90052).
